MapMan bin: External stimuli response > light > UV-A/blue light > PLP-mediated photoperception > photoreceptor (PLP)
Species: Micromonas commoda
Database: MapMan bin assignment (PLAZA 5.0)
Identifier: 26.1.2.4.1
Parent bin: External stimuli response > light > UV-A/blue light > PLP-mediated photoperception

Genes assigned to this bin (1):
- MCO08G274
